# KEGG_23S_RRNA_(PSEUDOURIDINE1915-N3)-METHYLTRANSFERASE

Organism: Populus trichocarpa
Source: PlantGSEA

23S rRNA (pseudouridine1915-N3)-methyltransferase

Genes (1):
Potri.006G278500
